Pyruvate fermentation in Faecalibacterium hattorii

Class: Fermentation. Proteins placed by automatic annotation (unreviewed entries).

Sub-pathway: formate from pyruvate
Step 1 of 1: formate C-acetyltransferase (EC 2.3.1.54). Genes: pflB (C4N23_06860, A0A329UHU3)
  formate + acetyl-CoA = pyruvate + CoA [RHEA:11844]
